Organism: Populus trichocarpa
Source: MapMan bin assignment (PLAZA 5.0)

Subgroup 1 (7):
- LOC18094220 (probable LRR receptor-like serine/threonine-protein kinase At1g14390)
- LOC7463111 (probable inactive leucine-rich repeat receptor-like protein kinase At3g03770)
- LOC7467707 (probable inactive leucine-rich repeat receptor-like protein kinase At3g03770)
- LOC7469896 (probable inactive leucine-rich repeat receptor-like protein kinase At3g03770)
- LOC7484464 (probable inactive leucine-rich repeat receptor-like protein kinase At3g03770)
- LOC7486872 (probable inactive leucine-rich repeat receptor-like protein kinase At3g03770)
- LOC7489695 (probable inactive leucine-rich repeat receptor-like protein kinase At3g03770)

Subgroup 2 (8):
- LOC7465849 (probable LRR receptor-like serine/threonine-protein kinase At1g63430)
- LOC18097502 (protein MALE DISCOVERER 2)
- LOC7474417 (inactive receptor-like serine/threonine-protein kinase At2g40270)
- LOC7496794 (inactive receptor-like serine/threonine-protein kinase At2g40270)
- LOC7472302 (protein MALE DISCOVERER 2)
- LOC7474999 (inactive receptor-like serine/threonine-protein kinase At2g40270)
- LOC7478052 (probable LRR receptor-like serine/threonine-protein kinase At1g63430)
- LOC7462088 (inactive receptor-like serine/threonine-protein kinase At2g40270)

MapMan bin: Protein modification > phosphorylation > TKL protein kinase superfamily > LRR-VI protein kinase families
Identifier: 18.4.1.6
Parent bin: Protein modification > phosphorylation > TKL protein kinase superfamily
Child terms with annotated genes: Protein modification > phosphorylation > TKL protein kinase superfamily > LRR-VI protein kinase families > protein kinase (LRR-VI-1) (7); Protein modification > phosphorylation > TKL protein kinase superfamily > LRR-VI protein kinase families > protein kinase (LRR-VI-2) (8)
